# Exopolysaccharide biosynthesis - Streptococcus pluranimalium
KEGG pathway splr00543
Organism: Streptococcus pluranimalium (Prokaryotes > Bacteria > Bacilli > Streptococcus)
Projected from a reference pathway through KEGG orthologs, so not all of it need apply to this organism.
Class: Metabolism > Glycan biosynthesis and metabolism

Extracellular polysaccharides or exopolysaccharides (EPS) are diverse macromolecules synthesized by microorganisms and secreted into the surrounding environment. Major parts of biofilms for bacterial communities are formed by exopolysaccharides, such as colonic acid, alginate, Psl polysaccharide, poly-N-acetyl-glucosamine and vibrio polysaccharide. Other examples of EPSs include amylovoran and stewartan in plant-pathogenic bacteria, as well as industrially used xanthan.

Genes
  C0J00_01410: undecaprenyl-phosphate alpha-N-acetylglucosaminyl 1-phosphate transferase [K02851; EC 2.7.8.33, 2.7.8.35]
  cysE (C0J00_09510): serine O-acetyltransferase [K00640; EC 2.3.1.30]
